Biofilm formation - Pseudomonas aeruginosa - Pseudomonas salmasensis
KEGG pathway psam02025
Organism: Pseudomonas salmasensis (Prokaryotes > Bacteria > other Gammaproteobacteria > Pseudomonas)
The steps and any description are KEGG's general ones. This genome's genes are matched to them by orthology.
Only part of this genome's gene assignments is listed here.
Class: Cellular Processes > Cellular community - prokaryotes

## Interactions and regulation (reference wiring, genes placed by orthology)
  HU731_017020 [crp] represses expression of HU731_007295 [flrA].
  HU731_012050 [ladS] activates HU731_004210 [barA].
  HU731_004210 [barA] activates uvrY by phosphorylation.
  flgM inhibits HU731_007140 [fliA].
  csrA represses expression of tagF group (tagF, tssM, tssK, tagH, tssA, tssB, tssC, tssG, tssH, HU731_015350 [ppkA], HU731_000510 [stp1], HU731_015355 [stp1]) and HU731_020950 [algA] group (HU731_020950 [algA], HU731_025695 [algA], HU731_025685 [pslD], HU731_025645 [pslK]).
  HU731_022070 [wspA] activates HU731_022100 [wspR] and HU731_022095 [wspF] by phosphorylation.
  HU731_022095 [wspF] inhibits HU731_022070 [wspA].
  HU731_019055 [retS] inhibits HU731_004210 [barA].
  3',5'-Cyclic diGMP activates HU731_020995 [alg44].
  3',5'-Cyclic diGMP inhibits HU731_007295 [flrA].
  HU731_007295 [flrA] represses expression of HU731_020950 [algA] group.

## Genes
  HU731_009670: chorismate-binding protein [K01657; EC 4.1.3.27]
  trpE (HU731_012955): anthranilate synthase component I [K01657; EC 4.1.3.27]
  HU731_012945: aminodeoxychorismate/anthranilate synthase component II [K01658; EC 4.1.3.27]
  flgM (HU731_008780): negative regulator of flagellin synthesis FlgM [K02398]
  HU731_007140: RNA polymerase sigma factor FliA [K02405]
  pilG (HU731_013890): twitching motility two-component system response regulator PilG [K02657]
  pilH (HU731_013885): twitching motility two-component system response regulator PilH [K02658]
  csrA (HU731_005860): carbon storage regulator [K03563]
  csrA (HU731_006705): carbon storage regulator [K03563]
  csrA (HU731_008910): carbon storage regulator [K03563]
  cpdA (HU731_018505): 3',5'-cyclic-AMP phosphodiesterase [K03651; EC 3.1.4.53]
  HU731_004210: response regulator [K07678; EC 2.7.13.3]
  uvrY (HU731_027215): two-component system, NarL family, invasion response regulator UvrY [K07689]
  HU731_017020: Crp/Fnr family transcriptional regulator [K10914]
  HU731_007295: sigma-54 dependent transcriptional regulator [K10941]
  HU731_022100: PleD family two-component system response regulator [K11444; EC 2.7.7.65]
  tagF (HU731_015360): type VI secretion system protein ImpM [K11890]
  tssM (HU731_000505): type VI secretion system protein ImpL [K11891]
  tssM (HU731_015365): type VI secretion system protein ImpL [K11891]
  tssM (HU731_025210): type VI secretion system protein ImpL [K11891]
  tssM (HU731_026215): type VI secretion system protein ImpL [K11891]
  tssK (HU731_000495): type VI secretion system protein ImpJ [K11893]
  tssK (HU731_015375): type VI secretion system protein ImpJ [K11893]
  tssK (HU731_026280): type VI secretion system protein ImpJ [K11893]
  tssG (HU731_000470): type VI secretion system protein ImpH [K11895]
  tssG (HU731_015420): type VI secretion system protein ImpH [K11895]
  tssG (HU731_026270): type VI secretion system protein ImpH [K11895]
  tssC (HU731_000455): type VI secretion system protein ImpC [K11900]
  tssC (HU731_015400): type VI secretion system protein ImpC [K11900]
  tssC (HU731_026255): type VI secretion system protein ImpC [K11900]
  tssB (HU731_000450): type VI secretion system protein ImpB [K11901]
  tssB (HU731_015395): type VI secretion system protein ImpB [K11901]
  tssB (HU731_026250): type VI secretion system protein ImpB [K11901]
  tssA (HU731_015390): type VI secretion system protein ImpA [K11902]
  tssH (HU731_015425): type VI secretion system protein VasG [K11907]
  HU731_015350: serine/threonine-protein kinase [K11912; EC 2.7.11.1]
  tagH (HU731_015385): type VI secretion system protein [K11913]
  HU731_000510: serine/threonine-protein phosphatase [K11915; EC 3.1.3.16]
  HU731_015355: protein phosphatase 2C domain-containing protein [K11915; EC 3.1.3.16]
  HU731_009610: GNAT family N-acetyltransferase [K13061; EC 2.3.1.184]
  HU731_022070: methyl-accepting chemotaxis protein [K13487]
  HU731_022095: chemotaxis response regulator protein-glutamate methylesterase [K13491; EC 3.1.1.61]
  HU731_020950: mannose-1-phosphate guanylyltransferase/mannose-6-phosphate isomerase [K16011; EC 2.7.7.13, 5.3.1.8]
  HU731_025695: mannose-1-phosphate guanylyltransferase/mannose-6-phosphate isomerase [K16011; EC 2.7.7.13, 5.3.1.8]
  HU731_020995: alginate biosynthesis protein Alg44 [K19291; EC 2.4.1.33]
  HU731_012050: response regulator [K20971]
  HU731_019055: response regulator [K20972]
  HU731_024615: response regulator [K20973; EC 2.7.13.3]
  HU731_025040: response regulator [K20974; EC 2.7.13.3]
  HU731_025685: polysaccharide export protein [K20987]
  HU731_025645: murein biosynthesis integral membrane protein MurJ [K21004]
  HU731_011215: diguanylate cyclase [K21021; EC 2.7.7.65]
  HU731_002960: EAL domain-containing protein [K21023; EC 2.7.7.65]
  HU731_009415: EAL domain-containing protein [K21024; EC 3.1.4.52]
